Dimethylallyl diphosphate biosynthesis in Marinomonas piezotolerans

Class: Isoprenoid biosynthesis. Proteins placed by automatic annotation (unreviewed entries).

Sub-pathway: dimethylallyl diphosphate from (2E)-4-hydroxy-3-methylbutenyl diphosphate
Step 1 of 1: 4-hydroxy-3-methylbut-2-enyl diphosphate reductase (EC 1.17.7.4). Genes: ispH (DN730_16920, A0A370U553)
  isopentenyl diphosphate + 2 oxidized [2Fe-2S]-[ferredoxin] + H2O = (2E)-4-hydroxy-3-methylbut-2-enyl diphosphate + 2 reduced [2Fe-2S]-[ferredoxin] + 2 H(+) [RHEA:24488]
  dimethylallyl diphosphate + 2 oxidized [2Fe-2S]-[ferredoxin] + H2O = (2E)-4-hydroxy-3-methylbut-2-enyl diphosphate + 2 reduced [2Fe-2S]-[ferredoxin] + 2 H(+) [RHEA:24825]
